3,4-dihydroxybenzoate biosynthesis in Nocardioides panaciterrulae

Class: Aromatic compound metabolism. Proteins placed by automatic annotation (unreviewed entries).

Sub-pathway: 3,4-dihydroxybenzoate from 3-dehydroquinate
Step 2 of 2: 3-dehydroshikimate dehydratase (EC 4.2.1.118). Genes: BJZ21_000404 (A0A7Y9E3P0)
  3-dehydroshikimate = 3,4-dihydroxybenzoate + H2O [RHEA:24848]
